Organism: Rhodococcus spelaei. Proteins placed by automatic annotation (unreviewed entries).

Sub-pathway: acetyl-CoA from acetate
Step 1 of 2: acetate kinase (EC 2.7.2.1). Genes: ackA (FK531_11430, A0A541BAK2)
  acetate + ATP = acetyl phosphate + ADP [RHEA:11352]
Step 2 of 2: phosphate acetyltransferase (EC 2.3.1.8). Genes: FK531_11425 (A0A541BAT2)
  acetyl-CoA + phosphate = acetyl phosphate + CoA [RHEA:19521]

Pathway: acetyl-CoA biosynthesis (metabolic intermediate biosynthesis) in Rhodococcus spelaei.
